L-tryptophan biosynthesis in Moraxella macacae 0408225

Class: Amino-acid biosynthesis. Proteins placed by automatic annotation (unreviewed entries).

Sub-pathway: L-tryptophan from chorismate
Step 2 of 5: anthranilate phosphoribosyltransferase (EC 2.4.2.18). Genes: trpD (MOMA_09026, L2F6J6)
  N-(5-phospho-beta-D-ribosyl)anthranilate + diphosphate = 5-phospho-alpha-D-ribose 1-diphosphate + anthranilate [RHEA:11768]
Step 3 of 5: phosphoribosylanthranilate isomerase (EC 5.3.1.24). Genes: trpF (MOMA_05621, L2F4Q4)
  N-(5-phospho-beta-D-ribosyl)anthranilate = 1-(2-carboxyphenylamino)-1-deoxy-D-ribulose 5-phosphate [RHEA:21540]
Step 4 of 5: indole-3-glycerol-phosphate synthase (EC 4.1.1.48). Genes: trpC (MOMA_09031, L2F716)
  1-(2-carboxyphenylamino)-1-deoxy-D-ribulose 5-phosphate + H(+) = (1S,2R)-1-C-(indol-3-yl)glycerol 3-phosphate + CO2 + H2O [RHEA:23476]
Step 5 of 5: tryptophan synthase (EC 4.2.1.20). Genes: trpA (MOMA_05636, L2F4T0), trpB (MOMA_05631, L2F5F3)
  (1S,2R)-1-C-(indol-3-yl)glycerol 3-phosphate + L-serine = D-glyceraldehyde 3-phosphate + L-tryptophan + H2O [RHEA:10532]
